Arginine and proline metabolism - Kaistella daneshvariae
KEGG pathway kda00330
Organism: Kaistella daneshvariae (Prokaryotes > Bacteria > Bacteroidota > Kaistella)
Projected from a reference pathway through KEGG orthologs, so not all of it need apply to this organism.
Only part of this genome's gene assignments is listed here.
Class: Metabolism > Amino acid metabolism

[Proline degradation, proline => glutamate (module M00970, complete in this genome)]
Step 1: L-Proline => (S)-1-Pyrroline-5-carboxylate. L-Proline + Quinone <=> (S)-1-Pyrroline-5-carboxylate + Hydroquinone (R01253, EC 1.5.5.2). Catalysed by proline dehydrogenase: EIB71_00500.
Step 2: (S)-1-Pyrroline-5-carboxylate <=> L-Glutamate 5-semialdehyde. L-Glutamate 5-semialdehyde <=> (S)-1-Pyrroline-5-carboxylate + H2O (R03314). Non-enzymatic.
Step 3: L-Glutamate 5-semialdehyde => L-Glutamate. L-Glutamate 5-semialdehyde + NADP+ + H2O <=> L-Glutamate + NADPH + H+ (R13148, EC 1.2.1.88). Catalysed by 1-pyrroline-5-carboxylate dehydrogenase: pruA (EIB71_03795).

[Polyamine biosynthesis, arginine => agmatine => putrescine => spermidine (module M00133, partly present)]
Step 1: L-Arginine => Agmatine. L-Arginine <=> Agmatine + CO2 (R00566, EC 4.1.1.19). Catalysed by arginine decarboxylase: EIB71_06105.
Step 2: Agmatine => Putrescine. Agmatine + H2O <=> Putrescine + Urea (R01157, EC 3.5.3.11). Catalysed by agmatinase: speB (EIB71_06115).
Step 3: New starting compound: S-Adenosyl-L-methionine => S-Adenosylmethioninamine. Reaction R00178.
Step 4: S-Adenosylmethioninamine + Putrescine => Spermidine. Reaction R01920.

[Further reactions]
  N4-Acetylaminobutanal => 4-Acetamidobutanoate. N4-Acetylaminobutanal + NAD+ + H2O <=> 4-Acetamidobutanoate + NADH + H+ (R05050, EC 1.2.1.3). Catalysed by aldehyde dehydrogenase (NAD+): EIB71_00550, EIB71_01910.
  L-Ornithine <=> L-Glutamate 5-semialdehyde. L-Ornithine + 2-Oxoglutarate <=> L-Glutamate 5-semialdehyde + L-Glutamate (R00667, EC 2.6.1.13). Catalysed by ornithine--oxo-acid transaminase: rocD (EIB71_06935).
  4-Guanidinobutanamide => 4-Guanidinobutanoate. 4-Guanidinobutanamide + H2O <=> 4-Guanidinobutanoate + Ammonia (R03180, EC 3.5.1.4). Catalysed by amidase: EIB71_00305.
  4-Aminobutyraldehyde => 4-Aminobutanoate. 4-Aminobutyraldehyde + NADP+ + H2O <=> 4-Aminobutanoate + NADPH + H+ (R01986, EC 1.2.1.3). Catalysed by aldehyde dehydrogenase (NAD+): EIB71_00550, EIB71_01910.
  4-Aminobutyraldehyde => 4-Aminobutanoate. 4-Aminobutyraldehyde + NAD+ + H2O <=> 4-Aminobutanoate + NADH + H+ (R02549, EC 1.2.1.3). Catalysed by aldehyde dehydrogenase (NAD+): EIB71_00550, EIB71_01910.
  L-Glutamate 5-semialdehyde => L-Glutamate. L-Glutamate 5-semialdehyde + NAD+ + H2O <=> L-Glutamate + NADH + H+ (R00245, EC 1.2.1.88). Catalysed by 1-pyrroline-5-carboxylate dehydrogenase: pruA.
  (S)-1-Pyrroline-5-carboxylate => L-Glutamate. (S)-1-Pyrroline-5-carboxylate + NAD+ + 2 H2O <=> L-Glutamate + NADH + H+ (R00707, EC 1.2.1.88). Catalysed by 1-pyrroline-5-carboxylate dehydrogenase: pruA.
  L-4-Hydroxyglutamate semialdehyde => L-erythro-4-Hydroxyglutamate. L-erythro-4-Hydroxyglutamate + NADH + H+ <=> L-4-Hydroxyglutamate semialdehyde + NAD+ + H2O (R05051, EC 1.2.1.88). Catalysed by 1-pyrroline-5-carboxylate dehydrogenase: pruA.
  L-erythro-4-Hydroxyglutamate => (4R)-4-Hydroxy-2-oxoglutarate. L-erythro-4-Hydroxyglutamate + 2-Oxoglutarate <=> (4R)-4-Hydroxy-2-oxoglutarate + L-Glutamate (R05052, EC 2.6.1.1). Catalysed by aspartate aminotransferase: EIB71_06815, EIB71_09880, EIB71_10165.
  L-1-Pyrroline-3-hydroxy-5-carboxylate => L-erythro-4-Hydroxyglutamate. L-1-Pyrroline-3-hydroxy-5-carboxylate + NAD+ + 2 H2O <=> L-erythro-4-Hydroxyglutamate + NADH + H+ (R04444, EC 1.2.1.88). Catalysed by 1-pyrroline-5-carboxylate dehydrogenase: pruA.
  L-1-Pyrroline-3-hydroxy-5-carboxylate => L-erythro-4-Hydroxyglutamate. L-1-Pyrroline-3-hydroxy-5-carboxylate + NADP+ + 2 H2O <=> L-erythro-4-Hydroxyglutamate + NADPH + H+ (R04445, EC 1.2.1.88). Catalysed by 1-pyrroline-5-carboxylate dehydrogenase: pruA.
  Peptide => L-Proline. Peptide + H2O <=> L-Proline + Peptide (R00135, EC 3.4.11.5). Catalysed by proline iminopeptidase: EIB71_08605.

[Modules complete in this genome]
  Proline degradation, proline => glutamate (M00970)
